Organism: Mus musculus (translated from human by orthology)
Evidence: text mining, prediction, high-throughput screens or automatic expansion of pathway diagrams; not curated as such by hand

Text-mined or predicted regulation:
1. Transcription factors without a cited paper, each regulates transcription of [this gene product]: Ctcf, Stat1 [PAZAR, DoRothEA confidence D]; Satb1 [ReMap, DoRothEA confidence D]

Target: Or6b2b
Identifier: A0A0N4SV77